Serotonin and melatonin biosynthesis

Organism: Drosophila melanogaster
Source: Reactome R-DME-209931; GO: indolalkylamine biosynthetic process (GO:0046219)

Inferred computationally, by protein orthology, from the curated human pathway; names of forms and residue numbers follow that pathway's proteins.

References, PMID: 18155917, 16942634

Parent pathway: Metabolism of amine-derived hormones

Steps in order:

1. Tryptophan is hydroxylated
Inputs: L-Trp + O2 + BH4
Outputs: 5HTP + 4aOH-BH4
Location: cytosol
Catalyst: TPH:Fe++, tryptophan 5-monooxygenase activity (EC 1.14.16.4)
Where:
  L-Trp = L-tryptophan zwitterion
  BH4 = sapropterin
  5HTP = 5-hydroxy-L-tryptophan zwitterion
  4aOH-BH4 = 4a-hydroxy-L-erythro-5,6,7,8-tetrahydrobiopterin
  TPH:Fe++ = complex of TPH, Fe2+
  TPH = any of TPH1 (Trhn), TPH2 (Trhn)
References, PMID: 12379098, 12511643, 10872454
Followed by: step 2

2. Decarboxylation of 5-hydroxytryptophan forms serotonin
Inputs: 5HTP
Outputs: CO2 + 5HT
Location: cytosol
Catalyst: DDC dimer, aromatic-L-amino-acid decarboxylase activity (EC 4.1.1.28)
Where:
  5HT = serotonin(1+)
  DDC dimer = complex of 2 PXLP-DDC (Ddc)
  PXLP-DDC (Ddc): with N6-pyridoxal phosphate-L-lysine at 303
References, PMID: 1540578, 2590185
Leads on, in another pathway, to: loading of Serotonin in synaptic vesicles (in Serotonin Neurotransmitter Release Cycle)

Genes (2): Ddc, Trhn